Biotin biosynthesis in Nocardia otitidiscaviarum

Class: Cofactor biosynthesis. Proteins placed by automatic annotation (unreviewed entries).

Sub-pathway: 7,8-diaminononanoate from 8-amino-7-oxononanoate (SAM route)
Step 1 of 1: adenosylmethionine--8-amino-7-oxononanoate transaminase (EC 2.6.1.62). Genes: bioA (NCTC1934_05492, A0A379JIC8)
  (8S)-8-amino-7-oxononanoate + S-adenosyl-L-methionine = S-adenosyl-4-methylsulfanyl-2-oxobutanoate + (7R,8S)-7,8-diammoniononanoate [RHEA:16861]

Sub-pathway: biotin from 7,8-diaminononanoate
Step 1 of 2: dethiobiotin synthase (EC 6.3.3.3). Genes: bioD (NCTC1934_05495, A0A379JHX1)
  (7R,8S)-7,8-diammoniononanoate + CO2 + ATP = (4R,5S)-dethiobiotin + ADP + phosphate + 3 H(+) [RHEA:15805]
Step 2 of 2: biotin synthase (EC 2.8.1.6). Genes: bioB (NCTC1934_05498, A0A379JI91)
  (4R,5S)-dethiobiotin + (sulfur carrier)-SH + 2 reduced [2Fe-2S]-[ferredoxin] + 2 S-adenosyl-L-methionine = (sulfur carrier)-H + biotin + 2 5'-deoxyadenosine + 2 L-methionine + 2 oxidized [2Fe-2S]-[ferredoxin] [RHEA:22060]
